Polypeptide chain elongation in Sanguibacter gelidistatuariae

Class: Protein biosynthesis. Proteins placed by automatic annotation (unreviewed entries).

Other members. Genes: efp (SAMN05216410_1376, A0A1G6JN88)
